Cysteine and methionine metabolism in Komagataella phaffii GS115
Subsystem of ecModel_batch_improved (Yeast-Species-GEMs, ec_Komagataella_pastoris_GEM), a genome-scale metabolic model of Komagataella phaffii GS115. It holds 62 reactions and 28 genes.

1. 2-oxo-4-methyl-3-carboxypentanoate decarboxylation, EC 2.6.1.42
   (2S)-2-isopropyl-3-oxosuccinate + H+ => 4-methyl-2-oxopentanoate + carbon dioxide  (cytoplasm)
   Genes: PAS_chr4_0249

2. leucine transaminase (reversible), EC 2.6.1.42
   4-methyl-2-oxopentanoate + L-glutamate => 2-oxoglutarate + L-leucine  (cytoplasm)
   Genes: PAS_chr4_0249

3. isoleucine transaminase, EC 2.6.1.42
   2-oxoglutarate + L-isoleucine => (S)-3-methyl-2-oxopentanoate + L-glutamate  (cytoplasm)
   Genes: PAS_chr4_0249

4. isoleucine transaminase (reversible), EC 2.6.1.42
   (S)-3-methyl-2-oxopentanoate + L-glutamate => 2-oxoglutarate + L-isoleucine  (cytoplasm)
   Genes: PAS_chr4_0249

5. leucine transaminase, EC 2.6.1.42
   2-oxoglutarate + L-leucine => 4-methyl-2-oxopentanoate + L-glutamate  (cytoplasm)
   Genes: PAS_chr4_0249

6. 2-aminoadipate transaminase, EC 2.6.1.39, 2.6.1.57, 2.6.1.7
   2-oxoadipic acid + L-glutamate => 2-oxoglutarate + L-2-aminoadipate  (cytoplasm)
   Genes: PAS_chr1-4_0579 or PAS_chr1-4_0608 or PAS_chr3_1132

7. phenylalanine transaminase, EC 2.6.1.39, 2.6.1.57
   2-oxoglutarate + L-phenylalanine => keto-phenylpyruvate + L-glutamate  (cytoplasm)
   Genes: PAS_chr1-4_0608

8. phenylalanine transaminase (reversible), EC 2.6.1.39, 2.6.1.57
   keto-phenylpyruvate + L-glutamate => 2-oxoglutarate + L-phenylalanine  (cytoplasm)
   Genes: PAS_chr1-4_0608

9. tryptophan transaminase, EC 2.6.1.39, 2.6.1.57
   2-oxoglutarate + L-tryptophan => indole-3-pyruvate + L-glutamate  (cytoplasm)
   Genes: PAS_chr1-4_0608

10. tyrosine transaminase, EC 2.6.1.39, 2.6.1.57
   3-(4-hydroxyphenyl)pyruvate + L-glutamate => 2-oxoglutarate + L-tyrosine  (cytoplasm)
   Genes: PAS_chr1-4_0608

11. valine transaminase, EC 2.6.1.42
   2-oxoglutarate + L-valine => 3-methyl-2-oxobutanoate + L-glutamate  (cytoplasm)
   Genes: PAS_chr4_0249

12. valine transaminase (reversible), EC 2.6.1.42
   3-methyl-2-oxobutanoate + L-glutamate => 2-oxoglutarate + L-valine  (cytoplasm)
   Genes: PAS_chr4_0249

13. 2-aminoadipate transaminase (reversible), EC 2.6.1.39, 2.6.1.57, 2.6.1.7
   2-oxoglutarate + L-2-aminoadipate => 2-oxoadipic acid + L-glutamate  (cytoplasm)
   Genes: PAS_chr1-4_0579 or PAS_chr1-4_0608 or PAS_chr3_1132

14. gamma-glutamylcysteine synthetase (No1)
   ATP + L-cysteine + L-glutamate + 2.726e-08 prot_C4QWC7 => ADP + H+ + L-gamma-glutamyl-L-cysteine + phosphate  (cytoplasm)
   Genes: PAS_chr1-1_0184

15. glutathione synthetase (No1)
   ATP + L-gamma-glutamyl-L-cysteine + L-glycine + 5.0505e-06 prot_C4QYM5 => ADP + glutathione + H+ + phosphate  (cytoplasm)
   Genes: PAS_chr1-4_0496

16. aspartate transaminase (reversible) (arm)
   L-glutamate + oxaloacetate => pmet_r_0216_REV  (cytoplasm)
   Genes: PAS_chr4_0974 or PAS_chr1-1_0200

17. aspartate transaminase (reversible) (No1)
   4.1459e-07 prot_C4R862 + pmet_r_0216_REV => 2-oxoglutarate + L-aspartate  (cytoplasm)
   Genes: PAS_chr4_0974

18. tyrosine transaminase (reversible), EC 2.6.1.39, 2.6.1.57
   2-oxoglutarate + L-tyrosine => 3-(4-hydroxyphenyl)pyruvate + L-glutamate  (cytoplasm)
   Genes: PAS_chr1-4_0608

19. aspartate transaminase (arm)
   2-oxoglutarate + L-aspartate => pmet_r_0216  (cytoplasm)
   Genes: PAS_chr4_0974 or PAS_chr1-1_0200

20. aspartate transaminase (No1)
   pmet_r_0216 + 5.2411e-07 prot_C4R862 => L-glutamate + oxaloacetate  (cytoplasm)
   Genes: PAS_chr4_0974

21. aspartate transaminase (No2)
   pmet_r_0216 + 5.2411e-07 prot_C4QWE4 => L-glutamate + oxaloacetate  (cytoplasm)
   Genes: PAS_chr1-1_0200

22. L-erythro-4-hydroxyglutamate:2-oxoglutarate aminotransferase (No1)
   2-oxoglutarate + erythro-4-hydroxy-L-glutamic acid + 8.6266e-07 prot_C4R862 => 4-hydroxy-2-oxoglutarate + L-glutamate  (cytoplasm)
   Genes: PAS_chr4_0974

23. aspartate kinase (No1)
   ATP + L-aspartate + 1.1338e-06 prot_C4R700 => 4-phospho-L-aspartate + ADP  (cytoplasm)
   Genes: PAS_chr4_0150

24. aspartate-semialdehyde dehydrogenase (No1)
   4-phospho-L-aspartate + H+ + NADPH + 8.4175e-07 prot_C4R4N4 => L-aspartate 4-semialdehyde + NADP(+) + phosphate  (cytoplasm)
   Genes: PAS_chr3_0471

25. homoserine dehydrogenase (NADH) (No1)
   H+ + L-aspartate 4-semialdehyde + NADH + 1.2302e-05 prot_C4QXA7 => L-homoserine + NAD  (cytoplasm)
   Genes: PAS_chr1-4_0049

26. homoserine O-trans-acetylase, EC 2.3.1.31
   acetyl-CoA + L-homoserine => coenzyme A + O-acetyl-L-homoserine  (cytoplasm)
   Genes: PAS_chr4_0865

27. cystathionine gamma-synthase, EC 2.5.1.48
   L-cysteine + O-acetyl-L-homoserine => acetate + H+ + L-cystathionine  (cytoplasm)
   Genes: PAS_chr2-1_0752

28. cystathionine b-lyase, EC 4.4.1.8
   H2O + L-cystathionine => ammonium + L-homocysteine + pyruvate  (cytoplasm)
   Genes: PAS_chr2-1_0358

29. homocysteine S-methyltransferase, EC 2.1.1.10
   L-homocysteine + S-adenosyl-L-methionine => H+ + L-methionine + S-adenosyl-L-homocysteine  (cytoplasm)
   Genes: PAS_chr4_0664

30. methionine adenosyltransferase (No1)
   ATP + H2O + L-methionine + 3.7037e-05 prot_C4R5U7 => diphosphate + phosphate + S-adenosyl-L-methionine  (cytoplasm)
   Genes: PAS_chr3_0876

31. adenosylmethionine decarboxylase (No1)
   H+ + S-adenosyl-L-methionine + 0.0001634 prot_C4QZY6 => carbon dioxide + S-adenosylmethioninamine  (cytoplasm)
   Genes: PAS_chr2-1_0202

32. spermidine synthase, EC 2.5.1.16
   putrescine + S-adenosylmethioninamine => 5'-S-methyl-5'-thioadenosine + H+ + spermidine  (cytoplasm)
   Genes: PAS_chr2-1_0885

33. 5'-methylthioadenosine phosphorylase, EC 2.4.2.28
   5'-S-methyl-5'-thioadenosine + phosphate => adenine + S-methyl-5-thio-alpha-D-ribose 1-phosphate  (cytoplasm)
   Genes: Komagataella_pastoris@Seq_2179

34. adenosylhomocysteinase (No1)
   H2O + S-adenosyl-L-homocysteine + 3.8052e-11 prot_C4R5W2 => adenosine + L-homocysteine  (cytoplasm)
   Genes: PAS_chr3_0891

35. 5-methyltetrahydropteroyltriglutamate-homocysteine S-methyltransferase (No1)
   5-methyltetrahydropteroyltri-L-glutamic acid + L-homocysteine + 0.00061728 prot_C4QZU2 => L-methionine + tetrahydropteroyltri-L-glutamic acid  (cytoplasm)
   Genes: PAS_chr2-1_0160

36. cystathionine beta-synthase (No1)
   L-homocysteine + L-serine + 7.1225e-06 prot_C4R2R4 => H2O + L-cystathionine  (cytoplasm)
   Genes: PAS_chr2-2_0137

37. cystathionine g-lyase, EC 4.4.1.1
   H2O + L-cystathionine => 2-oxobutanoate + ammonium + L-cysteine  (cytoplasm)
   Genes: PAS_chr1-4_0489

38. O-succinylhomoserine lyase (L-cysteine), EC 4.4.1.1
   L-cysteine + O-succinyl-L-homoserine => H+ + L-cystathionine + succinate  (cytoplasm)
   Genes: PAS_chr2-1_0752 or PAS_chr1-4_0489

39. O-succinylhomoserine lyase (L-cysteine) (reversible), EC 4.4.1.1
   H+ + L-cystathionine + succinate => L-cysteine + O-succinyl-L-homoserine  (cytoplasm)
   Genes: PAS_chr2-1_0752 or PAS_chr1-4_0489

40. methionine synthase (No1)
   5-methyltetrahydrofolate + L-homocysteine + 0.00061728 prot_C4QZU2 => H+ + L-methionine + THF  (cytoplasm)
   Genes: PAS_chr2-1_0160

41. O-acetylhomoserine (thiol)-lyase, EC 2.5.1.47, 2.5.1.49
   methanethiol + O-acetyl-L-homoserine => acetate + H+ + L-methionine  (cytoplasm)
   Genes: PAS_chr4_0330

42. O-acetylhomoserine (thiol)-lyase, EC 2.5.1.47, 2.5.1.49
   hydrogen sulfide + O-acetyl-L-homoserine => acetate + H+ + L-homocysteine  (cytoplasm)
   Genes: PAS_chr4_0330

43. homoserine dehydrogenase (NADP) (No1)
   H+ + L-aspartate 4-semialdehyde + NADPH + 1.2302e-05 prot_C4QXA7 => L-homoserine + NADP(+)  (cytoplasm)
   Genes: PAS_chr1-4_0049

44. aspartate transaminase (reversible) (No2)
   4.1459e-07 prot_C4QWE4 + pmet_r_0216_REV => 2-oxoglutarate + L-aspartate  (cytoplasm)
   Genes: PAS_chr1-1_0200

45. 2-oxo-4-methyl-3-carboxypentanoate decarboxylation, EC 2.6.1.42
   (2S)-2-isopropyl-3-oxosuccinate + H+ => 4-methyl-2-oxopentanoate + carbon dioxide  (mitochondrion)
   Genes: PAS_chr4_0249

46. leucine transaminase (reversible), EC 2.6.1.42
   4-methyl-2-oxopentanoate + L-glutamate => 2-oxoglutarate + L-leucine  (mitochondrion)
   Genes: PAS_chr4_0249

47. isoleucine transaminase, EC 2.6.1.42
   2-oxoglutarate + L-isoleucine => (S)-3-methyl-2-oxopentanoate + L-glutamate  (mitochondrion)
   Genes: PAS_chr4_0249

48. isoleucine transaminase (reversible), EC 2.6.1.42
   (S)-3-methyl-2-oxopentanoate + L-glutamate => 2-oxoglutarate + L-isoleucine  (mitochondrion)
   Genes: PAS_chr4_0249

49. leucine transaminase, EC 2.6.1.42
   2-oxoglutarate + L-leucine => 4-methyl-2-oxopentanoate + L-glutamate  (mitochondrion)
   Genes: PAS_chr4_0249

50. valine transaminase, mitochondiral (reversible), EC 2.6.1.42
   3-methyl-2-oxobutanoate + L-glutamate => 2-oxoglutarate + L-valine  (mitochondrion)
   Genes: PAS_chr4_0249

51. valine transaminase, mitochondiral, EC 2.6.1.42
   2-oxoglutarate + L-valine => 3-methyl-2-oxobutanoate + L-glutamate  (mitochondrion)
   Genes: PAS_chr4_0249

52. aspartate transaminase (No1)
   L-glutamate [mitochondrion] + oxaloacetate [mitochondrion] + 4.1459e-07 prot_C4QWE4 [cytoplasm] => 2-oxoglutarate [mitochondrion] + L-aspartate [mitochondrion]
   Genes: PAS_chr1-1_0200

53. L-erythro-4-hydroxyglutamate:2-oxoglutarate aminotransferase (No1)
   2-oxoglutarate [mitochondrion] + erythro-4-hydroxy-L-glutamic acid [mitochondrion] + 8.6266e-07 prot_C4QWE4 [cytoplasm] => 4-hydroxy-2-oxoglutarate [mitochondrion] + L-glutamate [mitochondrion]
   Genes: PAS_chr1-1_0200

54. cysteine synthase, EC 2.5.1.47, 2.5.1.49
   hydrogen sulfide + O-acetyl-L-serine => acetate + H+ + L-cysteine  (cytoplasm)
   Genes: PAS_chr4_0330

55. 2,3-diketo-5-methylthio-1-phosphopentane degradation reaction (No1)
   5-(methylsulfanyl)-2,3-dioxopentyl phosphate + 3 H2O + 2.8044e-05 prot_C4R0M1 + 2.8044e-05 prot_C4R1T9 => 4-methylthio-2-oxobutanoate + formate + 6 H+ + phosphate  (cytoplasm)
   Genes: PAS_chr2-2_0446 and PAS_chr2-1_0833

56. purine-nucleoside phosphorylase (No1)
   nicotinamide ribose + phosphate + 2.4452e-06 prot_C4QW73 => alpha-D-ribose 1-phosphate(2-) + H+ + nicotinamide  (cytoplasm)
   Genes: PAS_chr1-1_0132

57. aspartate transaminase (No1)
   2-oxoglutarate [peroxisome] + L-aspartate [peroxisome] + 5.2411e-07 prot_C4R862 [cytoplasm] => L-glutamate [peroxisome] + oxaloacetate [peroxisome]
   Genes: PAS_chr4_0974

58. tyrosine transaminase (No1)
   3-(4-hydroxyphenyl)pyruvate [peroxisome] + L-glutamate [peroxisome] + 4.1459e-07 prot_C4R862 [cytoplasm] => 2-oxoglutarate [peroxisome] + L-tyrosine [peroxisome]
   Genes: PAS_chr4_0974

59. L-erythro-4-hydroxyglutamate:2-oxoglutarate aminotransferase (No1)
   2-oxoglutarate [peroxisome] + erythro-4-hydroxy-L-glutamic acid [peroxisome] + 8.6266e-07 prot_C4R862 [cytoplasm] => 4-hydroxy-2-oxoglutarate [peroxisome] + L-glutamate [peroxisome]
   Genes: PAS_chr4_0974

60. aspartate transaminase (reversible) (No1)
   L-glutamate [peroxisome] + oxaloacetate [peroxisome] + 4.1459e-07 prot_C4R862 [cytoplasm] => 2-oxoglutarate [peroxisome] + L-aspartate [peroxisome]
   Genes: PAS_chr4_0974

61. malate dehydrogenase (No1)
   (S)-malate [mitochondrion] + NAD [mitochondrion] + 2.4345e-07 prot_C4R024 [cytoplasm] => H+ [mitochondrion] + NADH [mitochondrion] + oxaloacetate [mitochondrion]
   Genes: PAS_chr2-1_0238

62. malate dehydrogenase (reversible) (No1)
   H+ [mitochondrion] + NADH [mitochondrion] + oxaloacetate [mitochondrion] + 2.2844e-09 prot_C4R024 [cytoplasm] => (S)-malate [mitochondrion] + NAD [mitochondrion]
   Genes: PAS_chr2-1_0238